Organism: Vaccinium macrocarpon
Source: MapMan bin assignment (PLAZA 5.0)

Genes assigned to this bin (2):
- vmacro01534
- vmacro17685

MapMan bin: Cell cycle organisation > organellar DNA replication > single-stranded DNA (ssDNA) maintenance > ssDNA-binding protein (SSB)
Identifier: 13.5.5.1
Parent bin: Cell cycle organisation > organellar DNA replication > single-stranded DNA (ssDNA) maintenance
